Organism: Algimonas arctica. Proteins placed by automatic annotation (unreviewed entries).

Sub-pathway: L-tryptophan from chorismate
Step 1 of 5: anthranilate synthase (EC 4.1.3.27). Genes: trpE (GCM10009069_03410, A0A8J3G164)
  chorismate + L-glutamine = anthranilate + pyruvate + L-glutamate + H(+) [RHEA:21732]
Step 2 of 5: anthranilate phosphoribosyltransferase (EC 2.4.2.18). Genes: trpD (GCM10009069_12090, A0A8J3CS09)
  N-(5-phospho-beta-D-ribosyl)anthranilate + diphosphate = 5-phospho-alpha-D-ribose 1-diphosphate + anthranilate [RHEA:11768]
Step 3 of 5: phosphoribosylanthranilate isomerase (EC 5.3.1.24). Genes: trpF (GCM10009069_03190, A0A8J3CKZ1)
  N-(5-phospho-beta-D-ribosyl)anthranilate = 1-(2-carboxyphenylamino)-1-deoxy-D-ribulose 5-phosphate [RHEA:21540]
Step 4 of 5: indole-3-glycerol-phosphate synthase (EC 4.1.1.48). Genes: trpC (GCM10009069_12100, A0A8J3CRH1)
  1-(2-carboxyphenylamino)-1-deoxy-D-ribulose 5-phosphate + H(+) = (1S,2R)-1-C-(indol-3-yl)glycerol 3-phosphate + CO2 + H2O [RHEA:23476]
Step 5 of 5: tryptophan synthase (EC 4.2.1.20). Genes: trpA (GCM10009069_03170, A0A8J3CL64), trpB (GCM10009069_03180, A0A8J3CPW9)
  (1S,2R)-1-C-(indol-3-yl)glycerol 3-phosphate + L-serine = D-glyceraldehyde 3-phosphate + L-tryptophan + H2O [RHEA:10532]

Pathway: L-tryptophan biosynthesis (amino-acid biosynthesis) in Algimonas arctica.
